A KEGG organism pathway
Organism: Photobacterium piscicola (Prokaryotes > Bacteria > other Gammaproteobacteria > Photobacterium)
Genes are placed on KEGG's reference pathway by orthology. The organism may not use every step.
Only part of this genome's gene assignments is listed here.

[Reaction sequence 1 (genes listed for only part of it)]
Step 1: Palmitoyl-CoA => trans-Hexadec-2-enoyl-CoA. Reaction R01279.
Step 2: trans-Hexadec-2-enoyl-CoA <=> (S)-3-Hydroxyhexadecanoyl-CoA. (S)-3-Hydroxyhexadecanoyl-CoA <=> trans-Hexadec-2-enoyl-CoA + H2O (R04738, EC 4.2.1.17). Catalysed by 3-hydroxyacyl-CoA dehydrogenase / enoyl-CoA hydratase / 3-hydroxybutyryl-CoA epimerase: fadJ (ACJZU6_12000); 3-hydroxyacyl-CoA dehydrogenase / enoyl-CoA hydratase / 3-hydroxybutyryl-CoA epimerase / enoyl-CoA isomerase: fadB (ACJZU6_01795).
Step 3: (S)-3-Hydroxyhexadecanoyl-CoA <=> 3-Oxopalmitoyl-CoA. (S)-3-Hydroxyhexadecanoyl-CoA + NAD+ <=> 3-Oxopalmitoyl-CoA + NADH + H+ (R04737, EC 1.1.1.35). Catalysed by 3-hydroxyacyl-CoA dehydrogenase / enoyl-CoA hydratase / 3-hydroxybutyryl-CoA epimerase: fadJ; 3-hydroxyacyl-CoA dehydrogenase / enoyl-CoA hydratase / 3-hydroxybutyryl-CoA epimerase / enoyl-CoA isomerase: fadB.
Step 4: 3-Oxopalmitoyl-CoA <=> Tetradecanoyl-CoA + Acetyl-CoA. Tetradecanoyl-CoA + Acetyl-CoA <=> CoA + 3-Oxopalmitoyl-CoA (R03991, EC 2.3.1.16). Catalysed by acetyl-CoA acyltransferase: fadA (ACJZU6_01790), fadI (ACJZU6_12005).
Step 5: Tetradecanoyl-CoA => trans-Tetradec-2-enoyl-CoA. Reaction R03990.
Step 6: trans-Tetradec-2-enoyl-CoA <=> (S)-3-Hydroxytetradecanoyl-CoA. (S)-3-Hydroxytetradecanoyl-CoA <=> trans-Tetradec-2-enoyl-CoA + H2O (R04740, EC 4.2.1.17). Catalysed by 3-hydroxyacyl-CoA dehydrogenase / enoyl-CoA hydratase / 3-hydroxybutyryl-CoA epimerase: fadJ; 3-hydroxyacyl-CoA dehydrogenase / enoyl-CoA hydratase / 3-hydroxybutyryl-CoA epimerase / enoyl-CoA isomerase: fadB.
Step 7: (S)-3-Hydroxytetradecanoyl-CoA <=> 3-Oxotetradecanoyl-CoA. (S)-3-Hydroxytetradecanoyl-CoA + NAD+ <=> 3-Oxotetradecanoyl-CoA + NADH (R04739, EC 1.1.1.35). Catalysed by 3-hydroxyacyl-CoA dehydrogenase / enoyl-CoA hydratase / 3-hydroxybutyryl-CoA epimerase: fadJ; 3-hydroxyacyl-CoA dehydrogenase / enoyl-CoA hydratase / 3-hydroxybutyryl-CoA epimerase / enoyl-CoA isomerase: fadB.
Step 8: 3-Oxotetradecanoyl-CoA <=> Lauroyl-CoA + Acetyl-CoA. Lauroyl-CoA + Acetyl-CoA <=> CoA + 3-Oxotetradecanoyl-CoA (R03858, EC 2.3.1.16). Catalysed by acetyl-CoA acyltransferase: fadA, fadI.
Step 9: Lauroyl-CoA => 2-trans-Dodecenoyl-CoA. Reaction R03857.
Step 10: 2-trans-Dodecenoyl-CoA <=> (S)-3-Hydroxydodecanoyl-CoA. (S)-3-Hydroxydodecanoyl-CoA <=> 2-trans-Dodecenoyl-CoA + H2O (R04170, EC 4.2.1.17). Catalysed by 3-hydroxyacyl-CoA dehydrogenase / enoyl-CoA hydratase / 3-hydroxybutyryl-CoA epimerase: fadJ; 3-hydroxyacyl-CoA dehydrogenase / enoyl-CoA hydratase / 3-hydroxybutyryl-CoA epimerase / enoyl-CoA isomerase: fadB.
Step 11: (S)-3-Hydroxydodecanoyl-CoA <=> 3-Oxododecanoyl-CoA. (S)-3-Hydroxydodecanoyl-CoA + NAD+ <=> 3-Oxododecanoyl-CoA + NADH + H+ (R04741, EC 1.1.1.35). Catalysed by 3-hydroxyacyl-CoA dehydrogenase / enoyl-CoA hydratase / 3-hydroxybutyryl-CoA epimerase: fadJ; 3-hydroxyacyl-CoA dehydrogenase / enoyl-CoA hydratase / 3-hydroxybutyryl-CoA epimerase / enoyl-CoA isomerase: fadB.
Step 12: 3-Oxododecanoyl-CoA <=> Decanoyl-CoA + Acetyl-CoA. Decanoyl-CoA + Acetyl-CoA <=> CoA + 3-Oxododecanoyl-CoA (R04742, EC 2.3.1.16). Catalysed by acetyl-CoA acyltransferase: fadA, fadI.
Step 13: Decanoyl-CoA => trans-Dec-2-enoyl-CoA. Reaction R04754.
Step 14: trans-Dec-2-enoyl-CoA <=> (S)-Hydroxydecanoyl-CoA. (S)-Hydroxydecanoyl-CoA <=> trans-Dec-2-enoyl-CoA + H2O (R04744, EC 4.2.1.17). Catalysed by 3-hydroxyacyl-CoA dehydrogenase / enoyl-CoA hydratase / 3-hydroxybutyryl-CoA epimerase: fadJ; 3-hydroxyacyl-CoA dehydrogenase / enoyl-CoA hydratase / 3-hydroxybutyryl-CoA epimerase / enoyl-CoA isomerase: fadB.
Step 15: (S)-Hydroxydecanoyl-CoA <=> 3-Oxodecanoyl-CoA. Reaction R04743.
Step 16: 3-Oxodecanoyl-CoA <=> Octanoyl-CoA + Acetyl-CoA. Octanoyl-CoA + Acetyl-CoA <=> CoA + 3-Oxodecanoyl-CoA (R03778, EC 2.3.1.16). Catalysed by acetyl-CoA acyltransferase: fadA, fadI.
Step 17: Octanoyl-CoA => trans-Oct-2-enoyl-CoA. Reaction R03777.
Step 18: trans-Oct-2-enoyl-CoA <=> (S)-3-Hydroxyoctanoyl-CoA. (S)-3-Hydroxyoctanoyl-CoA <=> trans-Oct-2-enoyl-CoA + H2O (R04746, EC 4.2.1.17). Catalysed by 3-hydroxyacyl-CoA dehydrogenase / enoyl-CoA hydratase / 3-hydroxybutyryl-CoA epimerase: fadJ; 3-hydroxyacyl-CoA dehydrogenase / enoyl-CoA hydratase / 3-hydroxybutyryl-CoA epimerase / enoyl-CoA isomerase: fadB.
Step 19: (S)-3-Hydroxyoctanoyl-CoA <=> 3-Oxooctanoyl-CoA. (S)-3-Hydroxyoctanoyl-CoA + NAD+ <=> 3-Oxooctanoyl-CoA + NADH + H+ (R04745, EC 1.1.1.35). Catalysed by 3-hydroxyacyl-CoA dehydrogenase / enoyl-CoA hydratase / 3-hydroxybutyryl-CoA epimerase: fadJ; 3-hydroxyacyl-CoA dehydrogenase / enoyl-CoA hydratase / 3-hydroxybutyryl-CoA epimerase / enoyl-CoA isomerase: fadB.
Step 20: 3-Oxooctanoyl-CoA <=> Hexanoyl-CoA + Acetyl-CoA. Hexanoyl-CoA + Acetyl-CoA <=> CoA + 3-Oxooctanoyl-CoA (R04747, EC 2.3.1.16). Catalysed by acetyl-CoA acyltransferase: fadA, fadI.
Step 21: Hexanoyl-CoA => trans-Hex-2-enoyl-CoA. Reaction R04751.
Step 22: trans-Hex-2-enoyl-CoA <=> (S)-Hydroxyhexanoyl-CoA. (S)-Hydroxyhexanoyl-CoA <=> trans-Hex-2-enoyl-CoA + H2O (R04749, EC 4.2.1.17). Catalysed by 3-hydroxyacyl-CoA dehydrogenase / enoyl-CoA hydratase / 3-hydroxybutyryl-CoA epimerase: fadJ; 3-hydroxyacyl-CoA dehydrogenase / enoyl-CoA hydratase / 3-hydroxybutyryl-CoA epimerase / enoyl-CoA isomerase: fadB.
Step 23: (S)-Hydroxyhexanoyl-CoA <=> 3-Oxohexanoyl-CoA. (S)-Hydroxyhexanoyl-CoA + NAD+ <=> 3-Oxohexanoyl-CoA + NADH + H+ (R04748, EC 1.1.1.35). Catalysed by 3-hydroxyacyl-CoA dehydrogenase / enoyl-CoA hydratase / 3-hydroxybutyryl-CoA epimerase: fadJ; 3-hydroxyacyl-CoA dehydrogenase / enoyl-CoA hydratase / 3-hydroxybutyryl-CoA epimerase / enoyl-CoA isomerase: fadB.
Step 24: 3-Oxohexanoyl-CoA <=> Butanoyl-CoA + Acetyl-CoA. Acetyl-CoA + Butanoyl-CoA <=> CoA + 3-Oxohexanoyl-CoA (R01177, EC 2.3.1.16). Catalysed by acetyl-CoA acyltransferase: fadA, fadI.
Step 25: Butanoyl-CoA => Crotonoyl-CoA. Reaction R01175.
Step 26: Crotonoyl-CoA <=> (S)-3-Hydroxybutanoyl-CoA. (S)-3-Hydroxybutanoyl-CoA <=> Crotonoyl-CoA + H2O (R03026, EC 4.2.1.17). Catalysed by 3-hydroxyacyl-CoA dehydrogenase / enoyl-CoA hydratase / 3-hydroxybutyryl-CoA epimerase: fadJ; 3-hydroxyacyl-CoA dehydrogenase / enoyl-CoA hydratase / 3-hydroxybutyryl-CoA epimerase / enoyl-CoA isomerase: fadB.
Step 27: (S)-3-Hydroxybutanoyl-CoA <=> Acetoacetyl-CoA. (S)-3-Hydroxybutanoyl-CoA + NAD+ <=> Acetoacetyl-CoA + NADH + H+ (R01975, EC 1.1.1.35). Catalysed by 3-hydroxyacyl-CoA dehydrogenase / enoyl-CoA hydratase / 3-hydroxybutyryl-CoA epimerase: fadJ; 3-hydroxyacyl-CoA dehydrogenase / enoyl-CoA hydratase / 3-hydroxybutyryl-CoA epimerase / enoyl-CoA isomerase: fadB.
Step 28: Acetoacetyl-CoA <=> Acetyl-CoA. 2 Acetyl-CoA <=> CoA + Acetoacetyl-CoA (R00238, EC 2.3.1.16). Catalysed by acetyl-CoA acyltransferase: fadA, fadI.

[Further reactions]
- (S)-3-Hydroxybutanoyl-CoA <=> (R)-3-Hydroxybutanoyl-CoA (R03276, EC 5.1.2.3). Catalysed by 3-hydroxyacyl-CoA dehydrogenase / enoyl-CoA hydratase / 3-hydroxybutyryl-CoA epimerase: fadJ; 3-hydroxyacyl-CoA dehydrogenase / enoyl-CoA hydratase / 3-hydroxybutyryl-CoA epimerase / enoyl-CoA isomerase: fadB.
- cis,cis-3,6-Dodecadienoyl-CoA <=> trans,cis-Lauro-2,6-dienoyl-CoA (R04756, EC 5.3.3.8). Catalysed by 3-hydroxyacyl-CoA dehydrogenase / enoyl-CoA hydratase / 3-hydroxybutyryl-CoA epimerase / enoyl-CoA isomerase: fadB.
- Primary alcohol <=> Aldehyde. Primary alcohol + NAD+ <=> Aldehyde + NADH + H+ (R00623, EC 1.1.1.1). Catalysed by acetaldehyde dehydrogenase / alcohol dehydrogenase: adhE (ACJZU6_11385).

The pathway described above: Fatty acid degradation - Photobacterium piscicola
KEGG pathway ppil00071
Class: Metabolism > Lipid metabolism

[Modules complete in this genome]
- beta-Oxidation (M00087)
